Organism: Saccharibacillus brassicae. Proteins placed by automatic annotation (unreviewed entries).

Other members. Genes: FFV09_02330 (A0A4Y6URX8)

Pathway: bacillaene biosynthesis (antibiotic biosynthesis) in Saccharibacillus brassicae.
